Type VIII secretion system in Tunicatimonas pelagia NBRC 107804

Genome GCF_030506325.1 (Bacteroidota); 3 of 4 orthologous groups present.

- CsgC, Type VIII secretion (curli biogenesis) periplasmic factor CsgC (COG6059): P0M28_RS24165 (WP_302205797.1, 115 aa)
- CsgE, Type VIII secretion (curli biogenesis) periplasmic component CsgE (COG6060): P0M28_RS24140 (WP_302205788.1, 131 aa), P0M28_RS29595 (WP_302207123.1, 180 aa)
- CsgF, Type VIII secretion (curli biogenesis) assembly factor CsgF (COG6061): P0M28_RS24145 (WP_302205789.1, 139 aa), P0M28_RS29590 (WP_302207122.1, 137 aa)
Not found in this genome: CsgA (COG6058)
